MapMan bin: Protein biosynthesis > mRNA quality control
Species: Elaeis guineensis
Database: MapMan bin assignment (PLAZA 5.0)
Identifier: 17.3
Parent bin: Protein biosynthesis
Child terms with annotated genes: Protein biosynthesis > mRNA quality control > Exon Junction complex (EJC) (16); Protein biosynthesis > mRNA quality control > NMD Nonsense-Mediated Decay (20); Protein biosynthesis > mRNA quality control > NGD No-Go Decay (7)

Protein biosynthesis > mRNA quality control > Exon Junction complex (EJC) (16):
p5.00_sc00001_p0846, p5.00_sc00031_p0021, p5.00_sc00099_p0017, p5.00_sc00067_p0035, p5.00_sc11718_p0001, p5.00_sc00009_p0214, p5.00_sc00105_p0013, p5.00_sc00018_p0241, p5.00_sc00079_p0057, p5.00_sc00031_p0136, p5.00_sc00045_p0055, p5.00_sc00034_p0028, p5.00_sc00031_p0126, p5.00_sc00054_p0053, p5.00_sc00069_p0021, p5.00_sc00001_p0854

Protein biosynthesis > mRNA quality control > NMD Nonsense-Mediated Decay (20):
p5.00_sc00004_p0279, p5.00_sc00031_p0133, p5.00_sc00365_p0009, p5.00_sc00100_p0015, p5.00_sc00001_p0850, p5.00_sc00089_p0017, p5.00_sc00117_p0006, p5.00_sc00023_p0205, p5.00_sc00017_p0188, p5.00_sc00034_p0037, p5.00_sc00134_p0080, p5.00_sc00683_p0001, p5.00_sc00032_p0117, p5.00_sc00263_p0009, p5.00_sc00080_p0064, p5.00_sc00073_p0027, p5.00_sc00203_p0004, p5.00_sc00045_p0037, p5.00_sc00037_p0059, p5.00_sc00002_p0132

Protein biosynthesis > mRNA quality control > NGD No-Go Decay (7):
p5.00_sc00007_p0065 p5.00_sc00016_p0074 p5.00_sc00025_p0153 p5.00_sc00103_p0114 p5.00_sc00110_p0002 p5.00_sc00153_p0021 p5.00_sc00209_p0016
